Dimethylallyl diphosphate biosynthesis in Palleronia caenipelagi

Class: Isoprenoid biosynthesis. Proteins placed by automatic annotation (unreviewed entries).

Sub-pathway: dimethylallyl diphosphate from (2E)-4-hydroxy-3-methylbutenyl diphosphate
Step 1 of 1: 4-hydroxy-3-methylbut-2-enyl diphosphate reductase (EC 1.17.7.4). Genes: ispH (FEV53_02815, A0A547Q9S7)
  isopentenyl diphosphate + 2 oxidized [2Fe-2S]-[ferredoxin] + H2O = (2E)-4-hydroxy-3-methylbut-2-enyl diphosphate + 2 reduced [2Fe-2S]-[ferredoxin] + 2 H(+) [RHEA:24488]
  dimethylallyl diphosphate + 2 oxidized [2Fe-2S]-[ferredoxin] + H2O = (2E)-4-hydroxy-3-methylbut-2-enyl diphosphate + 2 reduced [2Fe-2S]-[ferredoxin] + 2 H(+) [RHEA:24825]

Sub-pathway: dimethylallyl diphosphate from isopentenyl diphosphate
Step 1 of 1: isopentenyl-diphosphate Delta-isomerase (EC 5.3.3.2). Genes: idi (FEV53_04830, A0A547Q7L7)
  isopentenyl diphosphate = dimethylallyl diphosphate [RHEA:23284]
